Base excision repair - Rickettsia typhi B9991CWPP
KEGG pathway rtb03410
Organism: Rickettsia typhi B9991CWPP (Prokaryotes > Bacteria > Alphaproteobacteria > Rickettsia)
Genes are placed on KEGG's reference pathway by orthology. The organism may not use every step.
Class: Genetic Information Processing > Replication and repair

[Genes]
* RTB9991CWPP_03515: endonuclease III [K10773; EC 3.2.2.-, 4.2.99.18]
* RTB9991CWPP_01675: 3-methyladenine DNA glycosylase [K03652; EC 3.2.2.21]
* RTB9991CWPP_04000: DNA polymerase [K21929; EC 3.2.2.27]
* RTB9991CWPP_03225: exodeoxyribonuclease III [K01142; EC 3.1.11.2]
* RTB9991CWPP_01225: exodeoxyribonuclease III [K01142; EC 3.1.11.2]
* RTB9991CWPP_02495: single-stranded-DNA-specific exonuclease RecJ [K07462; EC 3.1.-.-]
* ligA (RTB9991CWPP_03395): NAD-dependent DNA ligase LigA [K01972; EC 6.5.1.2]
